Pathway: Phosphonate and phosphinate metabolism - Enterococcus montenegrensis
KEGG pathway ems00440
Organism: Enterococcus montenegrensis (Prokaryotes > Bacteria > Bacilli > Enterococcus)
The steps and any description are KEGG's general ones. This genome's genes are matched to them by orthology.
Only part of this genome's gene assignments is listed here.
Class: Metabolism > Metabolism of other amino acids

Natural products containing carbon-phosphorous bonds, so-called C-P compounds, are derivatives of phosphonate and phosphinate with substitution of alkyl group for hydrogen of phosphorus-hydrogen bonds. C-P compounds have been found in many organisms, but only protists and bacteria, mostly Actinobacteria, have biosynthetic capacity. A common reaction in the biosynthetic pathway is C-P bond forming reaction from phosphoenolpyruvate (PEP) to phosphonopyruvate (PnPy) catalyzed by PEP phosphomutase. 2-Aminoethylphosphonate (AEP) is the most abundant C-P compound in the natural world. AEP derivatives include phosphonoprotein, phosphonoglycan, and phosphonolipid. Other known C-P compounds are bioactive substances used in medicine (antibiotics) and agriculture (herbicide) such as fosfomycin, FR-33289, rhizocticin, and bialaphos.

Reactions
* Phosphonoacetaldehyde => Acetaldehyde. Phosphonoacetaldehyde + H2O <=> Acetaldehyde + Orthophosphate (R00747, EC 3.11.1.1). Catalysed by phosphonoacetaldehyde hydrolase: P3T75_12005.
* 2-Aminoethylphosphonate => Phosphonoacetaldehyde. 2-Aminoethylphosphonate + Pyruvate <=> Phosphonoacetaldehyde + L-Alanine (R04152, EC 2.6.1.37). Catalysed by 2-aminoethylphosphonate-pyruvate transaminase: phnW (P3T75_12010).
